A KEGG organism pathway
Organism: Mycobacterium avium 104 (Prokaryotes > Bacteria > Actinomycetota > Mycobacterium)
Genes are placed on KEGG's reference pathway by orthology. The organism may not use every step.

Reactions
* L-Tyrosine <=> 3-(4-Hydroxyphenyl)pyruvate. L-Tyrosine + 2-Oxoglutarate <=> 3-(4-Hydroxyphenyl)pyruvate + L-Glutamate (R00734, EC 2.6.1.9). Catalysed by histidinol-phosphate aminotransferase: hisC (MAV_0250), MAV_2208, hisC (MAV_3186), MAV_4421.
* Homogentisate => 4-Maleylacetoacetate. Homogentisate + Oxygen <=> 4-Maleylacetoacetate (R02519, EC 1.13.11.5). Catalysed by homogentisate 1,2-dioxygenase: hmgA (MAV_4022).
* 3,4-Dihydroxyphenylacetaldehyde => 3,4-Dihydroxyphenylacetate. 3,4-Dihydroxyphenylacetaldehyde + NAD+ + H2O <=> 3,4-Dihydroxyphenylacetate + NADH + H+ (R03300, EC 1.2.1.39). Catalysed by phenylacetaldehyde dehydrogenase: MAV_2101.
* 3,4-Dihydroxyphenylacetate => Homovanillate. S-Adenosyl-L-methionine + 3,4-Dihydroxyphenylacetate <=> S-Adenosyl-L-homocysteine + Homovanillate (R03304, EC 2.1.1.6). Catalysed by catechol O-methyltransferase: MAV_3069.
* Tyramine => 4-Hydroxyphenylacetaldehyde. Tyramine + H2O + Oxygen <=> 4-Hydroxyphenylacetaldehyde + Ammonia + Hydrogen peroxide (R02382, EC 1.4.3.4). Catalysed by monoamine oxidase: MAV_4062.
* 4-Hydroxyphenylacetaldehyde <=> 4-Hydroxyphenylacetate. 4-Hydroxyphenylacetaldehyde + NAD+ + H2O <=> 4-Hydroxyphenylacetate + NADH + H+ (R02695, EC 1.2.1.39). Catalysed by phenylacetaldehyde dehydrogenase: MAV_2101.
* 2-Hydroxyhepta-2,4-dienedioate => 2,4-Dihydroxyhept-2-enedioate. 2-Hydroxyhepta-2,4-dienedioate + H2O <=> 2,4-Dihydroxyhept-2-enedioate (R06897, EC 4.2.1.-). Catalysed by 2-oxo-hept-3-ene-1,7-dioate hydratase: hpaH (MAV_1906), hpaH (MAV_2617).
* 2,4-Dihydroxyhept-2-enedioate => Succinate semialdehyde. Succinate semialdehyde + Pyruvate <=> 2,4-Dihydroxyhept-2-enedioate (R01647, EC 4.1.2.52). Catalysed by 4-hydroxy-2-oxoheptanedioate aldolase: MAV_1907, MAV_2618, MAV_5121.
* Succinate semialdehyde => Succinate. Succinate semialdehyde + NAD+ + H2O <=> Succinate + NADH + H+ (R00713, EC 1.2.1.16). Catalysed by succinate-semialdehyde dehydrogenase / glutarate-semialdehyde dehydrogenase: MAV_4936.
* Succinate semialdehyde => Succinate. Succinate semialdehyde + NADP+ + H2O <=> Succinate + NADPH + H+ (R00714, EC 1.2.1.16, 1.2.1.79). Catalysed by succinate-semialdehyde dehydrogenase / glutarate-semialdehyde dehydrogenase: MAV_4936.
* 2-Oxohept-3-enedioate => 2,4-Dihydroxyhept-2-enedioate. 2-Oxohept-3-enedioate + H2O <=> 2,4-Dihydroxyhept-2-enedioate (R04132, EC 4.2.1.-). Catalysed by 2-oxo-hept-3-ene-1,7-dioate hydratase: hpaH.
* Dopamine => 3,4-Dihydroxyphenylacetaldehyde. Dopamine + H2O + Oxygen <=> 3,4-Dihydroxyphenylacetaldehyde + Ammonia + Hydrogen peroxide (R04300, EC 1.4.3.4). Catalysed by monoamine oxidase: MAV_4062.
* Dopamine => 3-Methoxytyramine. S-Adenosyl-L-methionine + Dopamine <=> S-Adenosyl-L-homocysteine + 3-Methoxytyramine (R04301, EC 2.1.1.6). Catalysed by catechol O-methyltransferase: MAV_3069.
* 3-Methoxytyramine => 3-Methoxy-4-hydroxyphenylacetaldehyde. 3-Methoxytyramine + H2O + Oxygen <=> 3-Methoxy-4-hydroxyphenylacetaldehyde + Hydrogen peroxide + Ammonia (R04890, EC 1.4.3.4). Catalysed by monoamine oxidase: MAV_4062.
* L-Noradrenaline => 3,4-Dihydroxymandelaldehyde. L-Noradrenaline + H2O + Oxygen <=> 3,4-Dihydroxymandelaldehyde + Ammonia + Hydrogen peroxide (R02532, EC 1.4.3.4). Catalysed by monoamine oxidase: MAV_4062.
* 3,4-Dihydroxymandelate <=> 3-Methoxy-4-hydroxymandelate. S-Adenosyl-L-methionine + 3,4-Dihydroxymandelate <=> S-Adenosyl-L-homocysteine + 3-Methoxy-4-hydroxymandelate (R04887, EC 2.1.1.6). Catalysed by catechol O-methyltransferase: MAV_3069.
* L-Noradrenaline => L-Normetanephrine. S-Adenosyl-L-methionine + L-Noradrenaline <=> S-Adenosyl-L-homocysteine + L-Normetanephrine (R02534, EC 2.1.1.6). Catalysed by catechol O-methyltransferase: MAV_3069.
* L-Normetanephrine => 3-Methoxy-4-hydroxyphenylglycolaldehyde. L-Normetanephrine + H2O + Oxygen <=> 3-Methoxy-4-hydroxyphenylglycolaldehyde + Ammonia + Hydrogen peroxide (R04893, EC 1.4.3.4). Catalysed by monoamine oxidase: MAV_4062.
* L-Adrenaline => 3,4-Dihydroxymandelaldehyde. L-Adrenaline + H2O + Oxygen <=> 3,4-Dihydroxymandelaldehyde + Methylamine + Hydrogen peroxide (R02919, EC 1.4.3.4). Catalysed by monoamine oxidase: MAV_4062.
* L-Adrenaline => L-Metanephrine. S-Adenosyl-L-methionine + L-Adrenaline <=> S-Adenosyl-L-homocysteine + L-Metanephrine (R02920, EC 2.1.1.6). Catalysed by catechol O-methyltransferase: MAV_3069.
* L-Metanephrine => 3-Methoxy-4-hydroxyphenylglycolaldehyde. L-Metanephrine + H2O + Oxygen <=> 3-Methoxy-4-hydroxyphenylglycolaldehyde + Hydrogen peroxide + Methylamine (R04894, EC 1.4.3.4). Catalysed by monoamine oxidase: MAV_4062.
* 3,4-Dihydroxyphenylethyleneglycol <=> 3,4-Dihydroxymandelaldehyde. 3,4-Dihydroxyphenylethyleneglycol + NAD+ <=> 3,4-Dihydroxymandelaldehyde + NADH + H+ (R04880, EC 1.1.1.1). Catalysed by S-(hydroxymethyl)glutathione dehydrogenase / alcohol dehydrogenase: MAV_0705; alcohol dehydrogenase, propanol-preferring: MAV_2857.
* 3,4-Dihydroxyphenylethyleneglycol => 3-Methoxy-4-hydroxyphenylethyleneglycol. S-Adenosyl-L-methionine + 3,4-Dihydroxyphenylethyleneglycol <=> S-Adenosyl-L-homocysteine + 3-Methoxy-4-hydroxyphenylethyleneglycol (R04881, EC 2.1.1.6). Catalysed by catechol O-methyltransferase: MAV_3069.

Name of this pathway: Tyrosine metabolism - Mycobacterium avium 104
KEGG pathway mav00350
Class: Metabolism > Amino acid metabolism
